Medicarpin biosynthesis

Organism: Oryza brachyantha
Source: Plant Reactome R-OBR-1119453; GO: flavonoid phytoalexin biosynthetic process (GO:0009716)

Inferred computationally, by protein orthology, from the curated rice pathway; names of forms and residue numbers follow that pathway's proteins.

Parent pathway: Secondary metabolism

Steps:

Step 1: 2-hydroxyformononetin+NADPH->(-)-vestitone+NADP+
2-hydroxyformononetin + NADPH + H+ => (-)-vestitone + NADP+
Takes place in: cytosol
Enzyme or catalyst: 2'-hydroxyisoflavone reductase, 2'-hydroxyisoflavone reductase activity (EC 1.3.1.45)
Where:
  2'-hydroxyisoflavone reductase = any of LOC102706602, OB01G10400

Genes (2): LOC102706602, OB01G10400